Organism: Mus musculus (translated from human by orthology)
Modification: phosphorylation

Substrates and sites (the sources may list a subunit or partner of the modifying enzyme):
- Cdk1: Thr161 [HPRD, PhosphoSite, phosphoELM]
- Chek1: Ser345 [HPRD, PhosphoSite, phosphoELM]
- Creb1: Ser119 [HPRD, PhosphoSite, phosphoELM]; Ser133 [HPRD, PhosphoSite, phosphoELM]
- Eif4ebp1: Thr69 [HPRD, PhosphoSite, phosphoELM]
- Eif4g1: Ser1147 [PhosphoSite]; Ser1149 [PhosphoSite]; Ser1189 [PhosphoSite]
- Ezr: Thr567 [HPRD, PhosphoSite, phosphoELM]
- H2bc3: Ser33 [PhosphoSite]
- Irf3: Ser123 [PhosphoSite]; Ser171 [PhosphoSite]
- Map2k1: Ser218 [HPRD, KEA, NCI-PID, PhosphoSite, Reactome, SIGNOR, phosphoELM; PMID 15466476, 7624324, 7731720, 7873542, 7936666, 8131746, 8157000, 8394352, 8621729, 94178255, 8631303]; Ser222 [HPRD, KEA, NCI-PID, PhosphoSite, Reactome, SIGNOR, phosphoELM; PMID 15175348, 15466476, 17192257, 7624324, 7731720, 8039496, 8131746, 8157000, 8394352, 8621729, 94178255, 8631303]; Ser244 [SIGNOR; PMID 8131746]; Ser248 [SIGNOR; PMID 8131746]
- Map2k2: Ser222 [HPRD, KEA, PhosphoSite, SIGNOR, phosphoELM; PMID 15466476]; Ser226 [HPRD, KEA, PhosphoSite, SIGNOR, phosphoELM; PMID 15175348, 15466476, 17192257]
- Map2k3: Ser218 [HPRD, PhosphoSite, phosphoELM]
- Map2k6: Ser207 [HPRD, PhosphoSite, phosphoELM]
- Map3k14: Thr561 [HPRD, KEA, PhosphoNetworks, SIGNOR; PMID 11278268, 9742107]
- [this protein]: Ser141 [PhosphoSite]; Ser443 [PhosphoSite]
- Mapk1: Thr183 [KEA; PMID 11971971, 1378617, 15935618, 1712480, 91184134, 9166761]; Tyr185 [KEA; PMID 11971971, 1378617, 15592455, 15935618, 15972258, 16094384, 16153436, 91184134]
- Mapk3: Thr203 [KEA; PMID 11971971, 15466476, 7687743, 8626767, 93330262]; Tyr205 [KEA; PMID 11971971, 15466476, 16464493, 17081983, 7687743, 7867743, 8626767]
- Msn: Thr558 [HPRD, PhosphoSite, phosphoELM]
- Npm1: Thr198 [PhosphoSite]
- Plcb3: Ser537 [PhosphoSite, REACH, SIGNOR; PMID 21868363]
- Plk1: Ser137 [PhosphoSite, RLIMS-P, phosphoELM; PMID 19804365]; Thr210 [HPRD, PhosphoSite, SIGNOR, phosphoELM; PMID 12207013]
- Rdx: Thr564 [HPRD, PhosphoSite, phosphoELM]
- Rps6ka1: Ser369 [PhosphoSite]

Enzyme: Map3k8
Protein name: Mitogen-activated protein kinase kinase kinase 8